MapMan bin: RNA biosynthesis > RNA polymerase II-dependent transcription > transcription initiation > TFIIh basal transcription factor complex > core module > component TFB4
Species: Panicum hallii
Database: MapMan bin assignment (PLAZA 5.0)
Identifier: 15.3.3.5.1.6
Parent bin: RNA biosynthesis > RNA polymerase II-dependent transcription > transcription initiation > TFIIh basal transcription factor complex > core module

Genes assigned to this bin (1):
- Pahal.1G021600
